Taurine and hypotaurine metabolism in unclassified Ruminococcaceae (metagenomic species pangenome msp_1422)
Subsystem of Gut microbiome atlas model msp_1422, a genome-scale metabolic model of unclassified Ruminococcaceae (metagenomic species pangenome msp_1422). It holds 3 reactions.
The model file names no subsystems; reactions are grouped by the subsystem or pathway that their identifiers have in BiGG, VMH, KEGG or MetaCyc, so a group may be only a fragment of its pathway.

1. Acetyl-CoA:orthophosphate acetyltransferase (rxn00173), EC 2.3.1.8
   Phosphate + Acetyl-CoA + H+ <=> CoA + Acetylphosphate  (cytosol)

2. ATP:acetate phosphotransferase (rxn00225), EC 2.7.2.1, 2.7.2.15
   ADP + Acetylphosphate => ATP + Acetate + H+  (cytosol)

3. rxn01758
   H2O + NAD + 3-Sulfinoalanine => NADH + H+ + L-Cysteate  (cytosol)